Tetrahydrofolate interconversion in Oxalicibacterium faecigallinarum

Class: One-carbon metabolism. Proteins placed by automatic annotation (unreviewed entries).

Member: glycine hydroxymethyltransferase (EC 2.1.2.1). Genes: glyA1 (GCM10008066_00920, A0A8J3F0T0)
  (6R)-5,10-methylene-5,6,7,8-tetrahydrofolate + glycine + H2O = (6S)-5,6,7,8-tetrahydrofolate + L-serine [RHEA:15481]
Member: methylenetetrahydrofolate reductase (NADH) (EC 1.5.1.54); methylenetetrahydrofolate reductase [NAD(P)H] (EC 1.5.1.20). Genes: metF (GCM10008066_13540, A0A8J3ARI3), metF (GCM10008066_21190, A0A8J3F3Q7)
  (6S)-5-methyl-5,6,7,8-tetrahydrofolate + NAD(+) = (6R)-5,10-methylene-5,6,7,8-tetrahydrofolate + NADH + H(+) [RHEA:19821]
Member: methylenetetrahydrofolate dehydrogenase (NADP(+)) (EC 1.5.1.5); methenyltetrahydrofolate cyclohydrolase (EC 3.5.4.9). Genes: folD (GCM10008066_24660, A0A8J3F764)
  (6R)-5,10-methylene-5,6,7,8-tetrahydrofolate + NADP(+) = (6R)-5,10-methenyltetrahydrofolate + NADPH [RHEA:22812]
  (6R)-5,10-methenyltetrahydrofolate + H2O = (6R)-10-formyltetrahydrofolate + H(+) [RHEA:23700]
